Tetrahydrofolate biosynthesis in Lysobacter soli

Class: Cofactor biosynthesis. Proteins placed by automatic annotation (unreviewed entries).

Sub-pathway: 2-amino-4-hydroxy-6-hydroxymethyl-7,8-dihydropteridine diphosphate from 7,8-dihydroneopterin triphosphate
Step 3 of 4: dihydroneopterin aldolase (EC 4.1.2.25); 7,8-dihydroneopterin epimerase (EC 5.1.99.8). Genes: folB (DX912_08415, A0A3D8VEU9)
  7,8-dihydroneopterin = 6-hydroxymethyl-7,8-dihydropterin + glycolaldehyde [RHEA:10540]
  7,8-dihydroneopterin = 7,8-dihydromonapterin [RHEA:45328]

Sub-pathway: 7,8-dihydrofolate from 2-amino-4-hydroxy-6-hydroxymethyl-7,8-dihydropteridine diphosphate and 4-aminobenzoate
Step 1 of 2: dihydropteroate synthase (EC 2.5.1.15). Genes: folP (DX912_02785, A0A3D8VKB3)
  (7,8-dihydropterin-6-yl)methyl diphosphate + 4-aminobenzoate = 7,8-dihydropteroate + diphosphate [RHEA:19949]
Step 2 of 2: tetrahydrofolate synthase (EC 6.3.2.17); dihydrofolate synthase (EC 6.3.2.12). Genes: DX912_03155 (A0A3D8VK38)
  (6S)-5,6,7,8-tetrahydrofolyl-(gamma-L-Glu)(n) + L-glutamate + ATP = (6S)-5,6,7,8-tetrahydrofolyl-(gamma-L-Glu)(n+1) + ADP + phosphate + H(+) [RHEA:10580]
  7,8-dihydropteroate + L-glutamate + ATP = 7,8-dihydrofolate + ADP + phosphate + H(+) [RHEA:23584]
  (6R)-5,10-methylenetetrahydrofolyl-(gamma-L-Glu)(n) + L-glutamate + ATP = (6R)-5,10-methylenetetrahydrofolyl-(gamma-L-Glu)(n+1) + ADP + phosphate + H(+) [RHEA:51912]
  10-formyltetrahydrofolyl-(gamma-L-Glu)(n) + L-glutamate + ATP = 10-formyltetrahydrofolyl-(gamma-L-Glu)(n+1) + ADP + phosphate + H(+) [RHEA:51904]

Sub-pathway: 5,6,7,8-tetrahydrofolate from 7,8-dihydrofolate
Step 1 of 1: dihydrofolate reductase (EC 1.5.1.3). Genes: DX912_14785 (A0A3D8V988)
  (6S)-5,6,7,8-tetrahydrofolate + NADP(+) = 7,8-dihydrofolate + NADPH + H(+) [RHEA:15009]

Not placed at a step:
Other members. Genes: folK (DX912_08410, A0A3D8VER8), folK (DX912_01745, A0A3D8VJF6)
